One subsystem of AGORA2 Ralstonia sp 5 2 56FAA, a genome-scale metabolic model of Ralstonia sp 5 2 56FAA, version 2.01: 15 reactions and 22 genes.

1. ATP phosphoribosyltransferase, EC 2.4.2.17
   ATP + 5-Phospho-alpha-D-ribose 1-diphosphate → Diphosphate + 1-(5-Phosphoribosyl)-ATP  (cytosol)
   Genes: HMPREF0989_RS22945 or (HMPREF0989_RS02105 and unknown gene)

2. phosphoribosyl-ATP pyrophosphatase, EC 3.6.1.31
   Water + 1-(5-Phosphoribosyl)-ATP → proton + Diphosphate + 1-(5-Phosphoribosyl)-AMP  (cytosol)
   Genes: HMPREF0989_RS22990 and HMPREF0989_RS22985

3. phosphoribosyl-AMP cyclohydrolase, EC 3.5.4.19
   Water + 1-(5-Phosphoribosyl)-AMP → 1-(5-Phosphoribosyl)-5-[(5-phosphoribosylamino)methylideneamino]imidazole-4-carboxamide  (cytosol)
   Genes: HMPREF0989_RS22990 and HMPREF0989_RS22985

4. 1-(5-phosphoribosyl)-5-[(5-phosphoribosylamino)methylideneamino)imidazole-4-carboxamide isomerase, EC 5.3.1.16
   1-(5-Phosphoribosyl)-5-[(5-phosphoribosylamino)methylideneamino]imidazole-4-carboxamide ⇌ 5-[(5-phospho-1-deoxyribulos-1-ylamino)methylideneamino]-1-(5-phosphoribosyl)imidazole-4-carboxamide  (cytosol)
   Genes: HMPREF0989_RS22975

5. Imidazole-glycerol-3-phosphate synthase, EC 2.4.2.-
   L-glutamine + 5-[(5-phospho-1-deoxyribulos-1-ylamino)methylideneamino]-1-(5-phosphoribosyl)imidazole-4-carboxamide → 5-Amino-1-(5-Phospho-D-ribosyl)imidazole-4-carboxamide + D-erythro-1-(Imidazol-4-yl)glycerol 3-phosphate + L-glutamate + proton  (cytosol)
   Genes: HMPREF0989_RS22980 and (HMPREF0989_RS22970 or HMPREF0989_RS22965)

6. imidazoleglycerol-phosphate dehydratase, EC 4.2.1.19
   D-erythro-1-(Imidazol-4-yl)glycerol 3-phosphate → Water + 3-(Imidazol-4-yl)-2-oxopropyl phosphate  (cytosol)
   Genes: HMPREF0989_RS22960

7. Histidinol-phosphate aminotransferase (EC 2.6.1.9)
   2-Oxoglutarate + L-Histidinol phosphate ⇌ L-glutamate + 3-(Imidazol-4-yl)-2-oxopropyl phosphate  (cytosol)
   Genes: (HMPREF0989_RS22955 or HMPREF0989_RS09930) and HMPREF0989_RS03555

8. histidinol-phosphatase, EC 3.1.3.15
   Water + L-Histidinol phosphate → L-Histidinol + hydrogenphosphate  (cytosol)
   Genes: HMPREF0989_RS06005

9. L-histidinol:NAD+ oxidoreductase
   L-Histidinol + Nicotinamide adenine dinucleotide ⇌ proton + L-Histidinal + Nicotinamide adenine dinucleotide - reduced  (cytosol)
   Genes: HMPREF0989_RS22950

10. L-histidinal:NAD+ oxidoreductase
   Water + L-Histidinal + Nicotinamide adenine dinucleotide → 2 proton + L-histidine + Nicotinamide adenine dinucleotide - reduced  (cytosol)
   Genes: HMPREF0989_RS22950

11. Histidase, EC 4.3.1.3
   L-histidine → Ammonium + Urocanate  (cytosol)
   Genes: HMPREF0989_RS19880

12. Urocanase, EC 4.2.1.49
   Water + Urocanate → 4-Imidazolone-5-propanoate  (cytosol)
   Genes: HMPREF0989_RS19885

13. Imidazolonepropionase, EC 3.5.2.7
   4-Imidazolone-5-propanoate + Water → N-Formimidoyl-L-glutamate + proton  (cytosol)
   Genes: HMPREF0989_RS19870

14. formimidoylglutamase, EC 3.5.3.8
   N-Formimidoyl-L-glutamate + Water + proton → Formamide + L-glutamate  (cytosol)
   Genes: HMPREF0989_RS19450 or HMPREF0989_RS19875

15. Imidazole Acetaldeyde Dehydrogenase, EC 1.2.1.3
   Water + imidazole-4-acetaldehyde + Nicotinamide adenine dinucleotide → 2 proton + imidazol-4-ylacetate + Nicotinamide adenine dinucleotide - reduced  (cytosol)
   Genes: HMPREF0989_RS10300 or HMPREF0989_RS18675 or HMPREF0989_RS18410

Genes: HMPREF0989_RS22945, HMPREF0989_RS02105, HMPREF0989_RS19450, HMPREF0989_RS19875, HMPREF0989_RS19880, HMPREF0989_RS22950, HMPREF0989_RS06005, HMPREF0989_RS22955, HMPREF0989_RS09930, HMPREF0989_RS03555, HMPREF0989_RS22980, HMPREF0989_RS22970, HMPREF0989_RS22965, HMPREF0989_RS22960, HMPREF0989_RS10300, HMPREF0989_RS18675, HMPREF0989_RS18410, HMPREF0989_RS19870, HMPREF0989_RS22990, HMPREF0989_RS22985, HMPREF0989_RS22975, HMPREF0989_RS19885

Subsystem: Histidine metabolism